Sfmbt1
Organism: Mus musculus (translated from human by orthology)
Evidence: text mining, prediction, high-throughput screens or automatic expansion of pathway diagrams; not curated as such by hand
Identifier: Q9JMD1
Protein name: Scm-like with four MBT domains protein 1

Text-mined or predicted regulation:
Myod1 (Myoblast determination protein 1) induces transcription of Sfmbt1 [ExTRI; PMID 23349461]
Transcription factors without a cited paper, each regulates transcription of Sfmbt1: Cebpa, Ctcf, E2f1, E2f4, Egr1, Esr1, Ets1, Foxa1, Gata2, Gata3, Hnf4a, Sox2, Spi1, Stat1 [PAZAR, DoRothEA confidence D]; Terf1, Zfx [ReMap, DoRothEA confidence D]
Phosphorylation at Ser762 by Dyrk3 [PhosphoNetworks]